Cell cycle organisation > cytokinesis > preprophase microtubule organization > TON1-TRM-PP2A (TTP) preprophase band formation complex > catalytic component PP2A-phosphatase
Cardamine hirsuta, MapMan bin assignment (PLAZA 5.0)

Identifier: 13.4.1.2.3
Parent bin: Cell cycle organisation > cytokinesis > preprophase microtubule organization > TON1-TRM-PP2A (TTP) preprophase band formation complex

Genes assigned to this bin (5):
CARHR024780, CARHR010580, CARHR063060, CARHR168900, CARHR137570
